Organism: Kribbella jejuensis. Proteins placed by automatic annotation (unreviewed entries).

Sub-pathway: 4-amino-2-methyl-5-diphosphomethylpyrimidine from 5-amino-1-(5-phospho-D-ribosyl)imidazole
Step 2 of 3: hydroxymethylpyrimidine kinase (EC 2.7.1.49); phosphooxymethylpyrimidine kinase (EC 2.7.4.7). Genes: FB475_0658 (A0A542EMI8)
  4-amino-5-hydroxymethyl-2-methylpyrimidine + ATP = 4-amino-2-methyl-5-(phosphooxymethyl)pyrimidine + ADP + H(+) [RHEA:23096]
  4-amino-2-methyl-5-(phosphooxymethyl)pyrimidine + ATP = 4-amino-2-methyl-5-(diphosphooxymethyl)pyrimidine + ADP [RHEA:19893]

Sub-pathway: thiamine phosphate from 4-amino-2-methyl-5-diphosphomethylpyrimidine and 4-methyl-5-(2-phosphoethyl)-thiazole
Step 1 of 1: thiamine phosphate synthase (EC 2.5.1.3). Genes: thiE (FB475_7018, A0A542DAE4)
  2-[(2R,5Z)-2-carboxy-4-methylthiazol-5(2H)-ylidene]ethyl phosphate + 4-amino-2-methyl-5-(diphosphooxymethyl)pyrimidine + 2 H(+) = thiamine phosphate + CO2 + diphosphate [RHEA:47844]
  4-methyl-5-(2-phosphooxyethyl)-thiazole + 4-amino-2-methyl-5-(diphosphooxymethyl)pyrimidine + H(+) = thiamine phosphate + diphosphate [RHEA:22328]
  2-(2-carboxy-4-methylthiazol-5-yl)ethyl phosphate + 4-amino-2-methyl-5-(diphosphooxymethyl)pyrimidine + 2 H(+) = thiamine phosphate + CO2 + diphosphate [RHEA:47848]

Sub-pathway: thiamine diphosphate from thiamine phosphate
Step 1 of 1: thiamine-phosphate kinase (EC 2.7.4.16). Genes: thiL (FB475_0659, A0A542EMK8)
  thiamine phosphate + ATP = thiamine diphosphate + ADP [RHEA:15913]

Not placed at a step:
Member: glycine oxidase (EC 1.4.3.19). Genes: FB475_7019 (A0A542DAD0)
  glycine + O2 + H2O = glyoxylate + H2O2 + NH4(+) [RHEA:11532]
Member: phosphomethylpyrimidine synthase (EC 4.1.99.17). Genes: thiC (FB475_4013, A0A542E6Z1)
  5-amino-1-(5-phospho-beta-D-ribosyl)imidazole + S-adenosyl-L-methionine = 4-amino-2-methyl-5-(phosphooxymethyl)pyrimidine + CO + 5'-deoxyadenosine + formate + L-methionine + 3 H(+) [RHEA:24840]
Member: thiazole synthase (EC 2.8.1.10). Genes: thiG (FB475_3876, A0A542EWH3)
  [ThiS sulfur-carrier protein]-C-terminal-Gly-aminoethanethioate + 2-iminoacetate + 1-deoxy-D-xylulose 5-phosphate = [ThiS sulfur-carrier protein]-C-terminal Gly-Gly + 2-[(2R,5Z)-2-carboxy-4-methylthiazol-5(2H)-ylidene]ethyl phosphate + 2 H2O + H(+) [RHEA:26297]
Member: aminopyrimidine aminohydrolase (EC 3.5.99.2). Genes: FB475_5181 (A0A542EAA6)
  4-amino-5-aminomethyl-2-methylpyrimidine + H2O = 4-amino-5-hydroxymethyl-2-methylpyrimidine + NH4(+) [RHEA:31799]
  thiamine + H2O = 5-(2-hydroxyethyl)-4-methylthiazole + 4-amino-5-hydroxymethyl-2-methylpyrimidine + H(+) [RHEA:17509]

Pathway: thiamine diphosphate biosynthesis (cofactor biosynthesis) in Kribbella jejuensis.
